A KEGG organism pathway
Organism: Leucobacter allii (Prokaryotes > Bacteria > Actinomycetota > Leucobacter)
Derived from the reference map by orthology, which does not show that the pathway is active here.

Reaction sequence 1:
Step 1: Acetyl-CoA + Oxaloacetate <=> Citrate. Citrate + CoA <=> Acetyl-CoA + H2O + Oxaloacetate (R00351, EC 2.3.3.1, 2.3.3.5). Catalysed by citrate synthase: MUN78_05405; 2-methylcitrate synthase: MUN78_05350.
Step 2: Citrate <=> cis-Aconitate. Citrate <=> cis-Aconitate + H2O (R01325, EC 4.2.1.3). Catalysed by aconitate hydratase A / 2-methylisocitrate dehydratase: acnA (MUN78_07260).
Step 3: cis-Aconitate <=> Isocitrate. Isocitrate <=> cis-Aconitate + H2O (R01900, EC 4.2.1.3). Catalysed by aconitate hydratase A / 2-methylisocitrate dehydratase: acnA.
Step 4: Isocitrate => Glyoxylate. Isocitrate <=> Succinate + Glyoxylate (R00479, EC 4.1.3.1). Catalysed by isocitrate/methylisocitrate lyase: MUN78_15145.
Step 5: Acetyl-CoA + Glyoxylate <=> (S)-Malate. (S)-Malate + CoA <=> Acetyl-CoA + H2O + Glyoxylate (R00472, EC 2.3.3.9). Catalysed by malate synthase: aceB (MUN78_15140).
Step 6: (S)-Malate <=> Oxaloacetate. (S)-Malate + NAD+ <=> Oxaloacetate + NADH + H+ (R00342, EC 1.1.1.37). Catalysed by malate dehydrogenase: MUN78_09100.

Further reactions:
  Acetyl-CoA => Acetoacetyl-CoA. 2 Acetyl-CoA <=> CoA + Acetoacetyl-CoA (R00238, EC 2.3.1.9). Catalysed by acetyl-CoA C-acetyltransferase: MUN78_00820.
  Propanoyl-CoA => (S)-Methylmalonyl-CoA. ATP + Propanoyl-CoA + HCO3- <=> ADP + Orthophosphate + (S)-Methylmalonyl-CoA (R01859, EC 6.4.1.3). Catalysed by acetyl-CoA/propionyl-CoA/long-chain acyl-CoA carboxylase, biotin carboxylase, biotin carboxyl carrier protein: MUN78_13170; propionyl-CoA/long-chain acyl-CoA carboxylase carboxyl transferase subunit: MUN78_13050.
  Glycolate + Oxygen <=> Glyoxylate + Hydrogen peroxide (R00475, EC 1.1.3.15). Catalysed by glycolate dehydrogenase FAD-linked subunit: MUN78_06175.
  Glyoxylate + L-Glutamate => 2-Oxoglutarate + Glycine. Glycine + 2-Oxoglutarate <=> Glyoxylate + L-Glutamate (R00372, EC 2.6.1.-). Catalysed by 2-aminoadipate transaminase: MUN78_14790.
  Glyoxylate => Glycine. L-Alanine + Glyoxylate <=> Pyruvate + Glycine (R00369, EC 2.6.1.-). Catalysed by 2-aminoadipate transaminase: MUN78_14790.
  Glycine => L-Serine. 5,10-Methylenetetrahydrofolate + Glycine + H2O <=> Tetrahydrofolate + L-Serine (R00945, EC 2.1.2.1). Catalysed by glycine hydroxymethyltransferase: MUN78_12995.
  Hydroxypyruvate => D-Glycerate. D-Glycerate + NAD+ <=> Hydroxypyruvate + NADH + H+ (R01388, EC 1.1.1.26, 1.1.1.29). Catalysed by glyoxylate reductase: MUN78_14450; glycerate dehydrogenase: MUN78_03495.
  Glycine => Ammonia. Glycine + Tetrahydrofolate + NAD+ <=> 5,10-Methylenetetrahydrofolate + Ammonia + CO2 + NADH + H+ (R01221, EC 1.4.1.27). Catalysed by glycine cleavage system P protein (glycine dehydrogenase): gcvP (MUN78_10610); dihydrolipoyl dehydrogenase: lpdA (MUN78_07325); glycine cleavage system T protein (aminomethyltransferase): gcvT (MUN78_10605); glycine cleavage system H protein: gcvH (MUN78_10600).
  2-Oxoglutarate + Glyoxylate => 2-Hydroxy-3-oxoadipate. 2-Hydroxy-3-oxoadipate + CO2 <=> 2-Oxoglutarate + Glyoxylate (R00474, EC 2.2.1.5). Catalysed by multifunctional 2-oxoglutarate metabolism enzyme: MUN78_04210.
  Glycolate => Glyoxylate. Glycolate + Acceptor <=> Glyoxylate + Reduced acceptor (R00476, EC 1.1.99.14). Catalysed by glycolate dehydrogenase FAD-linked subunit: MUN78_06175.
  Glycolate <=> Glyoxylate. Glycolate + NAD+ <=> Glyoxylate + NADH + H+ (R00717, EC 1.1.1.26, 1.1.1.29). Catalysed by glyoxylate reductase: MUN78_14450; glycerate dehydrogenase: MUN78_03495.
  L-Glutamate => L-Glutamine. ATP + L-Glutamate + Ammonia <=> ADP + Orthophosphate + L-Glutamine (R00253, EC 6.3.1.2). Catalysed by glutamine synthetase: MUN78_04180, glnA (MUN78_07345), glnA (MUN78_07355), MUN78_10620.
  Hydroxypyruvate <=> 2-Hydroxy-3-oxopropanoate (R01394, EC 5.3.1.22). Catalysed by hydroxypyruvate isomerase: MUN78_15940.
  D-Glycerate => 2-Phospho-D-glycerate. D-Glycerate + ATP <=> 2-Phospho-D-glycerate + ADP (R08572, EC 2.7.1.165). Catalysed by glycerate 2-kinase: MUN78_16660.
  Acetate => Acetyl-CoA. ATP + Acetate + CoA <=> AMP + Diphosphate + Acetyl-CoA (R00235, EC 6.2.1.1). Catalysed by acetyl-CoA synthetase: MUN78_00405, acs (MUN78_09290), acs (MUN78_12720).
  4-Hydroxy-2-oxoglutarate <=> Pyruvate + Glyoxylate (R00470, EC 4.1.3.42). Catalysed by 2-dehydro-3-deoxyphosphogluconate aldolase / (4S)-4-hydroxy-2-oxoglutarate aldolase: eda (MUN78_03280), MUN78_03535.
  N-Formylderivatives => Formate. Formamide + H2O <=> Formate + Ammonia (R00524, EC 3.5.1.49). Catalysed by formamidase: MUN78_04750.
  N-Formylderivatives => Formate. 10-Formyltetrahydrofolate + H2O <=> Formate + Tetrahydrofolate (R00944, EC 3.5.1.10). Catalysed by formyltetrahydrofolate deformylase: purU (MUN78_00760), purU (MUN78_13000).

Name of this pathway: Glyoxylate and dicarboxylate metabolism - Leucobacter allii
KEGG pathway lall00630
Class: Metabolism > Carbohydrate metabolism

Modules complete in this genome:
  Glyoxylate cycle (M00012)
  Glycine cleavage system (M00621)
